L-arabinan degradation in Trichoderma arundinaceum

Class: Glycan metabolism. Proteins placed by automatic annotation (unreviewed entries).

Other members. Genes: TARUN_9249 (A0A395NA69)
